# Two-component system - Pseudomonas beijingensis
KEGG pathway pbej02020
Organism: Pseudomonas beijingensis (Prokaryotes > Bacteria > other Gammaproteobacteria > Pseudomonas)
Derived from the reference map by orthology, which does not show that the pathway is active here.
Only part of this genome's gene assignments is listed here.
Class: Environmental Information Processing > Signal transduction

Interactions and regulation (reference wiring, genes placed by orthology)
  Key: -> activation, -| inhibition, => induced expression, =| repressed expression, --- binding, -+- dissociation, ..> indirect effect, -/- lost interaction, ... state change.
  Orthophosphate is linked to phoR (relation type not given)
  phoR -> phoB (phosphorylation)
  narL => narH; narI
  Potassium cation is linked to PSH84_06010 [envZ] (relation type not given)
  PSH84_06010 [envZ] -> ompR (phosphorylation)
  creC -> creB (phosphorylation)
  Nitrogen is linked to glnL (relation type not given)
  glnL -> ntrC (phosphorylation)
  ntrC => PSH84_27225 [glnA]
  the complex of PSH84_05575 [mcp]/PSH84_07075 [mcp]/PSH84_21775 [mcp] + PSH84_12640 [cheW] -> PSH84_03390 [cheV] (phosphorylation)
  cheR -> PSH84_05575 [mcp]/PSH84_07075 [mcp]/PSH84_21775 [mcp] (methylation)
  Colistin (INN)/Polymyxin B (INN) is linked to PSH84_20680 [parS] (relation type not given)
  PSH84_13325 [sagS] -> PSH84_12525 [hptB] (phosphorylation)
  PSH84_04285 [two-component system, sensor histidine kinase] -> PSH84_12525 [hptB] (phosphorylation)
  PSH84_20250 [two-component system, sensor histidine kinase] -> PSH84_12525 [hptB] (phosphorylation)
  flgM -| fliA

Genes
  narH (PSH84_17775): nitrate reductase / nitrite oxidoreductase, beta subunit [K00371; EC 1.7.5.1, 1.7.99.-]
  narI (PSH84_17785): nitrate reductase gamma subunit [K00374; EC 1.7.5.1, 1.7.99.-]
  ccoN (PSH84_13860): cytochrome c oxidase cbb3-type subunit I [K00404; EC 7.1.1.9]
  ccoN (PSH84_13880): cytochrome c oxidase cbb3-type subunit I [K00404; EC 7.1.1.9]
  ccoO (PSH84_13855): cytochrome c oxidase cbb3-type subunit II [K00405]
  ccoO (PSH84_13875): cytochrome c oxidase cbb3-type subunit II [K00405]
  ccoP (PSH84_13845): cytochrome c oxidase cbb3-type subunit III [K00406]
  ccoP (PSH84_13865): cytochrome c oxidase cbb3-type subunit III [K00406]
  petA (PSH84_01585): ubiquinol-cytochrome c reductase iron-sulfur subunit [K00411; EC 7.1.1.8]
  cydB (PSH84_24520): cytochrome bd ubiquinol oxidase subunit II [K00426; EC 7.1.1.7]
  cheR (PSH84_03395): protein-glutamate O-methyltransferase CheR [K00575; EC 2.1.1.80]
  PSH84_04880: acetyl-CoA C-acetyltransferase [K00626; EC 2.3.1.9]
  glsB (PSH84_23000): glutaminase [K01425; EC 3.5.1.2]
  kdpF (PSH84_13065): potassium-transporting ATPase KdpF subunit [K01545]
  kdpA (PSH84_13070): potassium-transporting ATPase potassium-binding subunit [K01546]
  kdpB (PSH84_13075): potassium-transporting ATPase ATP-binding subunit [K01547; EC 7.2.2.6]
  kdpC (PSH84_13080): potassium-transporting ATPase KdpC subunit [K01548]
  PSH84_27225: glutamine synthetase family protein [K01915; EC 6.3.1.2]
  cpaB (PSH84_04445): pilus assembly protein CpaB [K02279]
  dnaA (PSH84_00005): chromosomal replication initiator protein [K02313]
  flgM (PSH84_03380): negative regulator of flagellin synthesis FlgM [K02398]
  fliA (PSH84_12595): RNA polymerase sigma factor FliA [K02405]
  pilG (PSH84_26735): twitching motility two-component system response regulator PilG [K02657]
  pilH (PSH84_26730): twitching motility two-component system response regulator PilH [K02658]
  PSH84_05575: methyl-accepting chemotaxis protein [K03406]
  PSH84_07075: methyl-accepting chemotaxis protein [K03406]
  PSH84_21775: methyl-accepting chemotaxis protein [K03406]
  PSH84_12640: chemotaxis protein CheW [K03408]
  PSH84_03390: chemotaxis protein CheV [K03415]
  csrA (PSH84_03230): carbon storage regulator [K03563]
  csrA (PSH84_12730): carbon storage regulator [K03563]
  csrA (PSH84_15310): carbon storage regulator [K03563]
  uraH (PSH84_03970): 5-hydroxyisourate hydrolase [K07127; EC 3.5.2.17]
  PSH84_15875: FecR domain-containing protein [K07165]
  fecR (PSH84_22975): fec operon regulator FecR [K07165]
  PSH84_23715: FecR family protein [K07165]
  PSH84_26115: FecR family protein [K07165]
  phoR (PSH84_00635): two-component system, OmpR family, phosphate regulon sensor histidine kinase PhoR [K07636; EC 2.7.13.3]
  PSH84_06010: ATP-binding protein [K07638; EC 2.7.13.3]
  creC (PSH84_26145): two-component system, OmpR family, sensor histidine kinase CreC [K07641; EC 2.7.13.3]
  phoB (PSH84_00640): two-component system, OmpR family, phosphate regulon response regulator PhoB [K07657]
  ompR (PSH84_06005): two-component system, OmpR family, phosphate regulon response regulator OmpR [K07659]
  creB (PSH84_26150): two-component system, OmpR family, catabolic regulation response regulator CreB [K07663]
  narL (PSH84_17750): two-component system, NarL family, nitrate/nitrite response regulator NarL [K07684]
  glnL (PSH84_06450): two-component system, NtrC family, nitrogen regulation sensor histidine kinase GlnL [K07708; EC 2.7.13.3]
  ntrC (PSH84_06445): two-component system, NtrC family, nitrogen regulation response regulator GlnG [K07712]
  PSH84_02720: glutamate/aspartate ABC transporter substrate-binding protein [K10001]
  fleR (PSH84_12480): two-component system, response regulator FlrC [K10943]
  mprF (PSH84_10635): phosphatidylglycerol lysyltransferase [K14205; EC 2.3.2.3]
  msrQ (PSH84_23935): methionine sulfoxide reductase heme-binding subunit [K17247]
  PSH84_20680: ATP-binding protein [K18072; EC 2.7.13.3]
  PSH84_13325: response regulator [K20973; EC 2.7.13.3]
  PSH84_04285: ATP-binding protein [K20974; EC 2.7.13.3]
  PSH84_20250: PAS-domain containing protein [K20975; EC 2.7.13.3]
  PSH84_12525: Hpt domain-containing protein [K20976]
  PSH84_15880: sigma-70 family RNA polymerase sigma factor [K23514]
  PSH84_16760: sigma-70 family RNA polymerase sigma factor [K23514]
  PSH84_18645: sigma-70 family RNA polymerase sigma factor [K23514]
  PSH84_26110: RNA polymerase sigma factor [K23514]
  PSH84_04575: low molecular weight phosphotyrosine protein phosphatase [K25307; EC 3.1.3.48]
